Organism: Solanum tuberosum
Source: MapMan bin assignment (Mercator4 v7, UniTato)

Ribulose-1,5-bisphosphat carboxylase/oxygenase (RuBisCo) activity (30):
Soltu.DM.02G025810, Soltu.DM.07G013010, Soltu.DM.02G025840, Soltu.DM.10G020280, Soltu.DM.07G015080, Soltu.DM.01G015090, Soltu.DM.03G035550, Soltu.DM.12G026540, Soltu.DM.01G050610, Soltu.DM.11G003630, Soltu.DM.12G026300, Soltu.DM.05G000080, Soltu.DM.02G007030, Soltu.DM.03G004480, Soltu.DM.02G020570, Soltu.DM.06G029950, Soltu.DM.05G000070, Soltu.DM.11G019990, Soltu.DM.02G011600, Soltu.DM.11G007930, Soltu.DM.03G025000, Soltu.DM.12G026310, Soltu.DM.06G030400, LOC102580857, Soltu.DM.01G029950,
Soltu.DM.01G027450, Soltu.DM.10G023180, Soltu.DM.03G013820, Soltu.DM.07G006760, Soltu.DM.11G023190

2 (1):
Soltu.DM.07G028590

Glyceraldehyde 3-phosphate dehydrogenase (GAPDH) activity (6):
Soltu.DM.01G024860, Soltu.DM.04G005250, Soltu.DM.04G037850, Soltu.DM.04G038170, Soltu.DM.06G000150, Soltu.DM.12G004790

4 (2):
- Soltu.DM.01G050700
- Soltu.DM.10G016940

5 (4):
- Soltu.DM.05G004320
- Soltu.DM.02G024280
- Soltu.DM.01G050210
- Soltu.DM.02G006160

6 (3):
Soltu.DM.10G019970, Soltu.DM.10G019980, Soltu.DM.09G001070

7 (3):
- Soltu.DM.05G020750
- Soltu.DM.10G007540
- Soltu.DM.01G014960

8 (1):
Soltu.DM.05G022620

9 (1):
- Soltu.DM.01G036630

10 (1):
- Soltu.DM.03G029950

11 (1):
- Soltu.DM.08G021990

12 (1):
Soltu.DM.11G004640

MapMan bin: Photosynthesis > calvin cycle
Identifier: 1.2
Parent bin: Photosynthesis
Child terms with annotated genes: Photosynthesis > calvin cycle > ribulose-1,5-bisphosphat carboxylase/oxygenase (RuBisCo) activity (30); 1 > 2 > 2 (1); Photosynthesis > calvin cycle > glyceraldehyde 3-phosphate dehydrogenase (GAPDH) activity (6); 1 > 2 > 4 (2); 1 > 2 > 5 (4); 1 > 2 > 6 (3); 1 > 2 > 7 (3); 1 > 2 > 8 (1); 1 > 2 > 9 (1); 1 > 2 > 10 (1); 1 > 2 > 11 (1); 1 > 2 > 12 (1)
